Organism: Streptomyces qinzhouensis. Proteins placed by automatic annotation (unreviewed entries).

Sub-pathway: 1-deoxy-D-xylulose 5-phosphate from D-glyceraldehyde 3-phosphate and pyruvate
Step 1 of 1: 1-deoxy-D-xylulose-5-phosphate synthase (EC 2.2.1.7). Genes: dxs (FQU76_26955, A0A5B8JCL5)
  D-glyceraldehyde 3-phosphate + pyruvate + H(+) = 1-deoxy-D-xylulose 5-phosphate + CO2 [RHEA:12605]

Pathway: 1-deoxy-D-xylulose 5-phosphate biosynthesis (metabolic intermediate biosynthesis) in Streptomyces qinzhouensis.
